Organism: Staphylococcus epidermidis ATCC 12228, genome GCF_000007645.1 (Bacilli); 7 of 8 orthologous groups of one pathway present.

- UbiE, Ubiquinone/menaquinone biosynthesis C-methylase UbiE/MenG (COG2226): SE_RS05480 (WP_001831089.1, 241 aa)
- BioW, Pimeloyl-CoA synthetase (COG1424; EC 6.2.1.14): SE_RS00815 (WP_002485516.1, 228 aa)
  heptanedioate + ATP + CoA = 6-carboxyhexanoyl-CoA + AMP + diphosphate
- BioF, 7-keto-8-aminopelargonate synthetase (COG0156; EC 2.3.1.47): SE_RS00810 (WP_002485507.1, 377 aa)
  6-carboxyhexanoyl-[ACP] + L-alanine + H(+) = (8S)-8-amino-7-oxononanoate + holo-[ACP] + CO2
- BioA, Adenosylmethionine-8-amino-7-oxononanoate aminotransferase (COG0161; EC 2.6.1.62): SE_RS00805 (WP_002485522.1, 451 aa)
  (8S)-8-amino-7-oxononanoate + S-adenosyl-L-methionine = S-adenosyl-4-methylsulfanyl-2-oxobutanoate + (7R,8S)-7,8-diammoniononanoate
- BioD, Dethiobiotin synthetase (COG0132; EC 6.3.3.3): SE_RS00800 (WP_002469267.1, 223 aa)
  (7R,8S)-7,8-diammoniononanoate + CO2 + ATP = (4R,5S)-dethiobiotin + ADP + phosphate + 3 H(+)
- BioB, Biotin synthase (COG0502; EC 2.8.1.6): SE_RS01040 (WP_002469259.1, 321 aa)
  (4R,5S)-dethiobiotin + (sulfur carrier)-SH + 2 reduced [2Fe-2S]-[ferredoxin] + 2 S-adenosyl-L-methionine = (sulfur carrier)-H + biotin + 2 5'-deoxyadenosine + 2 L-methionine + 2 oxidized [2Fe-2S]-[ferredoxin]
- BirA2, Biotin-protein ligase (COG0340; EC 6.3.4.15): SE_RS05415 (WP_001831050.1, 323 aa)
  biotin + L-lysyl-[protein] + ATP = N(6)-biotinyl-L-lysyl-[protein] + AMP + diphosphate + H(+)
Not found in this genome: CypX (COG2124)

Pathway or system: Biotin biosynthesis.
